Oxidative Phosphorylation in Pseudoalteromonas prydzensis DSM 14232
Subsystem of EMBL GEMs Pseudoalteromonas prydzensis DSM 14232, a genome-scale metabolic model of Pseudoalteromonas prydzensis DSM 14232. It holds 20 reactions and 31 genes.
The model file names no subsystems; reactions are grouped by the subsystem or pathway that their identifiers have in BiGG, VMH, KEGG or MetaCyc, so a group may be only a fragment of its pathway.

reaction | equation | compartment | EC | gene rule | PMID
Cytochrome oxidase bd (ubiquinol-8: 2 protons) | 2 H+ [cytosol] + 0.5 O2 [cytosol] + Ubiquinol-8 [cytosol] -> H2O [cytosol] + Ubiquinone-8 [cytosol] + 2 H+ [extracellular space] | several | - | WP_064667583.1 and WP_064667584.1 | -
Cytochrome oxidase bd (ubiquinol-8: 2 protons) (periplasm) | 2 H+ [cytosol] + 0.5 O2 [cytosol] + Ubiquinol-8 [cytosol] -> H2O [cytosol] + Ubiquinone-8 [cytosol] + 2 H+ [periplasm] | several | - | WP_064667583.1 and WP_064667584.1 | -
Cytochrome oxidase bo3 (ubiquinol-8: 2.5 protons) | 2.5 H+ [cytosol] + 0.5 O2 [cytosol] + Ubiquinol-8 [cytosol] -> H2O [cytosol] + Ubiquinone-8 [cytosol] + 2.5 H+ [extracellular space] | several | - | WP_064665622.1 and WP_064665623.1 and WP_064665624.1 and WP_064665625.1 | -
Cytochrome oxidase bo3 (ubiquinol-8: 4 protons) (periplasm) | 4 H+ [cytosol] + 0.5 O2 [cytosol] + Ubiquinol-8 [cytosol] -> H2O [cytosol] + Ubiquinone-8 [cytosol] + 4 H+ [periplasm] | several | - | WP_064665622.1 and WP_064665623.1 and WP_064665624.1 and WP_064665625.1 | -
Glycerol-3-phosphate dehydrogenase (ubiquinone-8) | Glycerol 3-phosphate + Ubiquinone-8 -> Dihydroxyacetone phosphate + Ubiquinol-8 | cytosol | - | WP_064668221.1 | -
Glucose dehydrogenase (ubiquinone-8 as acceptor) (periplasm) | Ubiquinone-8 [cytosol] + D-Glucose [periplasm] + H2O [periplasm] -> Ubiquinol-8 [cytosol] + D-Gluconate [periplasm] + H+ [periplasm] | several | - | WP_064665777.1 | -
NADH dehydrogenase (ubiquinone-8 ) | H+ + NADH + Ubiquinone-8 -> NAD+ + Ubiquinol-8 | cytosol | - | WP_064664686.1 | -
NADH dehydrogenase (demethylmenaquinone-8 & 0 protons) | 2-Demethylmenaquinone 8 + H+ + NADH -> 2-Demethylmenaquinol 8 + NAD+ | cytosol | - | WP_064664686.1 | -
NADPH Quinone Reductase (Ubiquinone-8) | H+ + NADPH + Ubiquinone-8 -> NADP+ + Ubiquinol-8 | cytosol | - | WP_064664628.1 | -
NAD transhydrogenase | NAD+ + NADPH -> NADH + NADP+ | cytosol | 1.6.1.3 | WP_064667698.1 | -
Nitrite Reductase (NADH) | 5 H+ + 3 NADH + Nitrite -> 2 H2O + 3 NAD+ + Ammonium | cytosol | 1.7.1.4 | WP_064667028.1 and WP_064667029.1 | -
QRr | H+ + NADPH + Ubiquinone -> NADP+ + Ubiquinol | cytosol | - | WP_064666051.1 | -
Succinate dehyrdogenase | FADH2 + Ubiquinone-8 -> FAD + Ubiquinol-8 | cytosol | - | WP_064666151.1 and WP_064666152.1 and WP_064666153.1 and WP_084448108.1 | -
Succinate dehydrogenase (irreversible) | Ubiquinone-8 + Succinate -> Fumarate + Ubiquinol-8 | cytosol | - | WP_064666151.1 and WP_064666152.1 and WP_064666153.1 and WP_084448108.1 | -
Thioredoxin reductase (NADPH) | H+ + NADPH + Oxidized thioredoxin -> NADP+ + Reduced thioredoxin | cytosol | 1.8.1.9 | WP_064665025.1 or WP_064665210.1 or WP_064667012.1 or (WP_029216246.1 and WP_064667012.1) or (WP_064665176.1 and WP_064667012.1) | -
CYO1b | 0.5 O2 + 2 Ferrocytochrome c C42H53FeN8O6S2 -> H2O + 2 Ferricytochrome c | cytosol | - | WP_064667722.1 and WP_064667723.1 and WP_064667724.1 and WP_064667725.1 | -
CYO1 KT | 2 H+ [cytosol] + Ubiquinol-8 [cytosol] + 2 Ferricytochrome c [cytosol] -> Ubiquinone-8 [cytosol] + 2 H+ [periplasm] + 2 Ferrocytochrome c C42H53FeN8O6S2 [cytosol] | several | - | WP_064667838.1 and WP_064667839.1 and WP_064667840.1 | -
Cytochrome oxidase bd (menaquinol-8: 2 protons) (periplasm) | 2 H+ [cytosol] + Menaquinol 8 [cytosol] + 0.5 O2 [cytosol] -> H2O [cytosol] + Menaquinone 8 [cytosol] + 2 H+ [periplasm] | several | - | WP_064667583.1 and WP_064667584.1 | -
NADH dehydrogenase (menaquinone-8 & 0 protons) | H+ + Menaquinone 8 + NADH -> Menaquinol 8 + NAD+ | cytosol | - | WP_064664686.1 or WP_064667473.1 | -
NADPH Quinone Reductase (Menaquinone-8) | H+ + Menaquinone 8 + NADPH -> Menaquinol 8 + NADP+ | cytosol | - | WP_064667473.1 | -